# Exopolysaccharide biosynthesis - Dehalococcoides sp. UCH007
KEGG pathway duc00543
Organism: Dehalococcoides sp. UCH007 (Prokaryotes > Bacteria > Chloroflexota > Dehalococcoides)
Derived from the reference map by orthology, which does not show that the pathway is active here.
Class: Metabolism > Glycan biosynthesis and metabolism

Genes
  cysE (UCH007_14590): serine acetyltransferase [K00640; EC 2.3.1.30]
